2-deoxy-D-ribose 1-phosphate degradation in Gymnopus androsaceus JB14

Class: Carbohydrate degradation. Proteins placed by automatic annotation (unreviewed entries).

Sub-pathway: D-glyceraldehyde 3-phosphate and acetaldehyde from 2-deoxy-alpha-D-ribose 1-phosphate
Step 2 of 2: deoxyribose-phosphate aldolase (EC 4.1.2.4). Genes: BT96DRAFT_929233 (A0A6A4GGG1), BT96DRAFT_927573 (A0A6A4GQ00)
  2-deoxy-D-ribose 5-phosphate = D-glyceraldehyde 3-phosphate + acetaldehyde [RHEA:12821]
